Organism: Rattus norvegicus (translated from human by orthology)

Regulation collected from pathway and interaction resources:
Prdm16 activates [this gene product] [InnateDB, SIGNOR; PMID 20661427, 19049980]
Rnf111 inhibits [this gene product] [NetPath, SIGNOR, SPIKE; PMID 17510063, 18451154]
A0A8I5ZXM5 inhibits [this gene product] [PhosphoSite, REACH, SIGNOR, iPTMnet; PMID 26138431]
Akt1 (RAC-alpha serine/threonine-protein kinase) inhibits [this gene product] [PhosphoSite, SIGNOR, iPTMnet; PMID 19875456]
A0A0G2JSI8 regulates transcription of [this gene product] [HTRIdb; PMID 20610535]
A6JNT8 regulates transcription of [this gene product] [PAZAR; PMID 19505939]
Ets1 regulates transcription of [this gene product] [PAZAR, ReMap, DoRothEA confidence B; PMID 20019798]
Hnf4a regulates transcription of [this gene product] [PAZAR, ReMap, DoRothEA confidence B; PMID 21646355]
Ppard induces transcription of [this gene product] [ExTRI, NTNU.Curated; PMID 23052247]
Binding partners, no direction known: A0A8I5ZP60 [HINT, HPRD, Lit-BM-17; PMID 11522815, 9569025]; A6K9B6 [HPRD, Lit-BM-17, NetPath, SPIKE, Wang; PMID 12435627]; Hdac3 [BioGRID, InnateDB; PMID 16987993, 19032343]; Ncor1 [HINT, HPRD, IntAct, SPIKE, Wang; PMID 10049357, 11430826, 14525983, 17145710]; Nfix [BioGRID, HPRD, SPIKE; PMID 9380514]; Ralb [Cui2007, Wang]; Sin3a [HINT, HPRD, IntAct, SPIKE, Wang; PMID 10049357, 10823891, 11430826, 14525983, 17145710]; [this gene product] [HINT, HPRD, NetPath; PMID 10575014, 12419246, 9927733, 17469184]; Skil [HINT, HPRD, NetPath; PMID 33961781, 9927733, 17469184]; Ube3a [Cui2007, Wang]

Target: Ski
Identifier: A0A0G2K628